# Vancomycin resistance - Methanolobus psychrophilus
KEGG pathway mpy01502
Organism: Methanolobus psychrophilus (Prokaryotes > Archaea > Methanobacteriota > Methanolobus)
Projected from a reference pathway through KEGG orthologs, so not all of it need apply to this organism.
Class: Human Diseases > Drug resistance: antimicrobial

## Genes
  Mpsy_1404: methyltransferase type 11 [K01921; EC 6.3.2.4]
